Iron-sulfur cluster biosynthesis in Psychrobacter arcticus 273-4

Class: Cofactor biosynthesis. Proteins placed by automatic annotation (unreviewed entries).

Member: cysteine desulfurase (EC 2.8.1.7). Genes: iscS (Psyc_1477, Q4FRN3)
  (sulfur carrier)-H + L-cysteine = (sulfur carrier)-SH + L-alanine [RHEA:43892]
